CDP-diacylglycerol biosynthesis in Mesobacillus zeae

Class: Phospholipid metabolism. Proteins placed by automatic annotation (unreviewed entries).

Sub-pathway: CDP-diacylglycerol from sn-glycerol 3-phosphate
Step 3 of 3: phosphatidate cytidylyltransferase (EC 2.7.7.41). Genes: D1970_04110 (A0A398BD24)
  a 1,2-diacyl-sn-glycero-3-phosphate + CTP + H(+) = a CDP-1,2-diacyl-sn-glycerol + diphosphate [RHEA:16229]
